D-alanine biosynthesis in Klebsiella pneumoniae subsp. ozaenae

Class: Amino-acid biosynthesis. Proteins placed by automatic annotation (unreviewed entries).

Sub-pathway: D-alanine from L-alanine
Step 1 of 1: alanine racemase (EC 5.1.1.1). Genes: dadX (NCTC5050_04862, A0A378BFR0)
  L-alanine = D-alanine [RHEA:20249]
